Transferases: transferring aldehyde or ketonic groups (EC 2.2) in the metabolic network seed_Seed220668_1 of Lactiplantibacillus plantarum (strain ATCC BAA-793 / NCIMB 8826 / WCFS1) (Lactobacillus plantarum)

- Sedoheptulose-7-phosphate:D-glyceraldehyde-3-phosphate glycolaldehyde transferase (rxn01200): alpha-D-ribofuranose 5-phosphate + D-xylulose 5-phosphate <=> D-glyceraldehyde 3-phosphate + 2 H(+) + D-sedoheptulose 7-phosphate [cytoplasm]. Genes: peg.2569 or peg.2875 or peg.902. EC 2.2.1.1
- 2-Acetolactate pyruvate-lyase (carboxylating) (rxn02185): (2S)-2-acetolactate + thiamine diphosphate <=> 2-(1-hydroxyethyl)thiamine diphosphate + pyruvate [cytoplasm]. Genes: peg.843. EC 2.2.1.6
- D-Fructose 6-phosphate:D-glyceraldehyde-3-phosphate glycolaldehyde transferase (rxn00785): beta-D-fructose 6-phosphate + D-glyceraldehyde 3-phosphate <=> D-xylulose 5-phosphate + D-erythrose 4-phosphate [cytoplasm]. Genes: peg.2569 or peg.2875 or peg.902. EC 2.2.1.1
- sedoheptulose-7-phosphate:D-glyceraldehyde-3-phosphate glyceronetransferase (rxn01333): beta-D-fructose 6-phosphate + D-erythrose 4-phosphate <=> D-glyceraldehyde 3-phosphate + D-sedoheptulose 7-phosphate [cytoplasm]. Genes: peg.2153 or peg.2947 or peg.2876. EC 2.2.1.2
- 1-Deoxy-D-xylulose-5-phosphate pyruvate-lyase (carboxylating) (rxn03909): D-glyceraldehyde 3-phosphate + H(+) + pyruvate => CO2 + 1-deoxy-D-xylulose 5-phosphate [cytoplasm]. Genes: peg.2160. EC 2.2.1.7
